Pathway: Biosynthesis of various plant secondary metabolites - Aquidulcibacter paucihalophilus
KEGG pathway apah00999
Organism: Aquidulcibacter paucihalophilus (Prokaryotes > Bacteria > Alphaproteobacteria > Aquidulcibacter)
Genes are placed on KEGG's reference pathway by orthology. The organism may not use every step.
Class: Metabolism > Biosynthesis of other secondary metabolites

Reactions:
  L-Methionine => S-Adenosyl-L-methionine. Orthophosphate + Diphosphate + S-Adenosyl-L-methionine <=> ATP + L-Methionine + H2O (R00177, EC 2.5.1.6). Catalysed by S-adenosylmethionine synthetase: metK (KB221_15205).
  cis-beta-D-Glucosyl-2-hydroxycinnamate => cis-2-Hydroxycinnamate. cis-beta-D-Glucosyl-2-hydroxycinnamate + H2O <=> cis-2-Hydroxycinnamate + D-Glucose (R04998, EC 3.2.1.21). Catalysed by beta-glucosidase: KB221_07230, KB221_07255, KB221_07285; beta-glucosidase: KB221_05745.
  3-Dehydroshikimate => 3,5-Dehydroshikimate. 3-Dehydroshikimate + NADP+ <=> 3,5-Dehydroshikimate + NADPH + H+ (R12885, EC 1.1.1.25). Catalysed by shikimate dehydrogenase: KB221_01140.
